7-cyano-7-deazaguanine biosynthesis in Burkholderia puraquae

Class: Purine metabolism. Proteins placed by automatic annotation (unreviewed entries).

Member: 6-carboxytetrahydropterin synthase (EC 4.1.2.50). Genes: B7G54_34140 (A0A1X1P6T1), B7G54_27595 (A0A1X1PAN4)
  7,8-dihydroneopterin 3'-triphosphate + H2O = 6-carboxy-5,6,7,8-tetrahydropterin + triphosphate + acetaldehyde + 2 H(+) [RHEA:27966]
Member: 7-carboxy-7-deazaguanine synthase (EC 4.3.99.3). Genes: queE (B7G54_27600, A0A1X1PAS2)
  6-carboxy-5,6,7,8-tetrahydropterin + H(+) = 7-carboxy-7-carbaguanine + NH4(+) [RHEA:27974]
Member: 7-cyano-7-deazaguanine synthase (EC 6.3.4.20). Genes: queC (B7G54_27605, A0A1X1PBC7)
  7-carboxy-7-carbaguanine + NH4(+) + 2 ATP = 7-cyano-7-carbaguanine + 2 AMP + 2 diphosphate + 2 H(+) [RHEA:27982]
